Organism: Coccomyxa subellipsoidea C-169. PlantSEED functional roles with their genes and reactions; genes were assigned by protein similarity to curated Arabidopsis enzymes.

Glycerol-3-phosphate acyltransferase (EC 2.3.1.15)
  genes: 4945, 31435
  Glycerol-3-phosphate + Acyl-[acyl-carrier protein] <=> ACP + ACYL-SN-GLYCEROL-3P
  Glycerol-3-phosphate + Palmitoyl-CoA <=> CoA + 1-Palmitoylglycerol 3-phosphate
  Glycerol-3-phosphate + strcoa <=> CoA + 1-octadecanoyl-sn-glycerol 3-phosphate
1-acyl-sn-glycerol-3-phosphate acyltransferase (EC 2.3.1.51)
  genes: 54313, 29562, 7910, 19266, 5505, 12863, 11197
  Acyl-[acyl-carrier protein] + ACYL-SN-GLYCEROL-3P <=> ACP + L-PHOSPHATIDATE
  Palmitoyl-CoA + 1-Palmitoylglycerol 3-phosphate <=> CoA + dipalmitoyl phosphatidate
Phospholipid:diacylglycerol acyltransferase (EC 2.3.1.158)
  genes: 37169, 27778
  1,2-Diacyl-sn-glycerol + Lecithin <=> 2-Lysophosphatidylcholines + Triacylglycerols
Phosphatidate phosphatase (EC 3.1.3.4)
  genes: 66931
  H2O + dipalmitoyl phosphatidate => Phosphate + 1,2-dipalmitoylglycerol
Diacylglycerol O-acyltransferase (EC 2.3.1.20)
  genes: 54084, 64551, 29040, 64764
  Butyryl-CoA + 1,2-dibutyrin <=> CoA + Tributyrin

PlantSEED subsystem: Triacylglycerol metabolism.
Class: Lipids
MetaCyc pathways covered: diacylglycerol and triacylglycerol biosynthesis